Organism: Mus musculus (translated from human by orthology)

Regulation collected from pathway and interaction resources:
- Binding partners, no direction known: Cdk10 [IntAct, Lit-BM-17; PMID 24218572]

Target: Ccnq
Identifier: Q8QZR8
Protein name: Cyclin-Q